Clusters of the STRING functional association network
Organism: Malus domestica

Mixed, incl. PSRP-3/Ycf65 superfamily, and 50S ribosomal protein 5, chloroplastic: DVH24_028335, DVH24_028342, DVH24_037395, DVH24_037397, DVH24_015803, DVH24_036117, DVH24_017317, DVH24_033406, DVH24_016184, DVH24_024985, DVH24_011431, DVH24_001128, DVH24_006283, DVH24_006294, DVH24_033911
Mixed, incl. 50S ribosomal protein 5, chloroplastic, and Ribosomal protein L29/L35: DVH24_015803, DVH24_036117, DVH24_017317, DVH24_033406, DVH24_016184, DVH24_024985, DVH24_001128, DVH24_006283, DVH24_006294, DVH24_033911
Mixed, incl. Negative regulation of translational elongation, and 30S ribosomal protein: DVH24_036117, DVH24_033406, DVH24_016184, DVH24_024985, DVH24_006283
Mixed, incl. Cell-matrix adhesion, and Calmodulin binding protein, C-terminal domain: DVH24_007252, DVH24_007636, DVH24_042613, DVH24_002337, XET02, DVH24_002345, DVH24_040274, DVH24_040942, DVH24_003325, DVH24_003451, DVH24_016941, DVH24_016943, DVH24_016942, DVH24_017130, DVH24_042190, DVH24_013610, DVH24_008771, DVH24_008651, DVH24_011743, DVH24_035990, DVH24_011038, DVH24_002808, DVH24_004113, DVH24_004230, DVH24_015516
Mixed, incl. Cell-matrix adhesion, and Calmodulin binding protein, C-terminal domain: DVH24_007636, DVH24_042613, DVH24_002337, XET02, DVH24_002345, DVH24_040274, DVH24_003325, DVH24_003451, DVH24_016941, DVH24_016943, DVH24_016942, DVH24_017130, DVH24_042190, DVH24_013610, DVH24_008771, DVH24_008651, DVH24_011743, DVH24_002808, DVH24_004113, DVH24_015516
Cell-matrix adhesion, and Calmodulin binding protein, C-terminal domain: DVH24_007636, DVH24_002345, DVH24_040274, DVH24_003325, DVH24_016941, DVH24_016943, DVH24_016942, DVH24_017130, DVH24_042190, DVH24_013610, DVH24_008771, DVH24_011743, DVH24_002808, DVH24_004113, DVH24_015516
Mixed, incl. Fusaric acid resistance protein family, and Inositol 5-phosphatase: DVH24_007397, DVH24_023590, DVH24_009043, DVH24_011175, DVH24_038199, DVH24_017564
Prolyl 4-hydroxylase, alpha subunit, and Peptidyl-prolyl cis-trans isomerase FKBP2/11: DVH24_042486, DVH24_007476, DVH24_007639, DVH24_040401, DVH24_010333
EGF-like calcium-binding, conserved site, and Metalloendopeptidase activity: DVH24_042476, DVH24_013467, DVH24_016850, DVH24_029810, DVH24_036344, DVH24_005910, DVH24_041828, DVH24_022031, DVH24_034367, DVH24_031739, DVH24_042499, DVH24_007833, DVH24_011383, DVH24_010998, DVH24_000895, DVH24_000891, DVH24_014927, DVH24_026801, DVH24_038896, DVH24_005427
Complement Clr-like EGF domain, and Metalloendopeptidase activity: DVH24_042476, DVH24_016850, DVH24_029810, DVH24_036344, DVH24_041828, DVH24_034367, DVH24_031739, DVH24_042499, DVH24_007833, DVH24_011383, DVH24_000895, DVH24_000891, DVH24_014927, DVH24_005427
Complement Clr-like EGF domain, and Metalloendopeptidase activity: DVH24_016850, DVH24_036344, DVH24_041828, DVH24_034367, DVH24_031739, DVH24_011383, DVH24_000891
Mixed, incl. Complement Clr-like EGF domain, and Prolamin-like domain: DVH24_042476, DVH24_029810, DVH24_042499, DVH24_007833, DVH24_000895, DVH24_014927, DVH24_005427
Mixed, incl. EGF-like calcium-binding, conserved site, and Agenet domain: DVH24_013467, DVH24_005910, DVH24_022031, DVH24_010998, DVH24_026801, DVH24_038896
NAC domain-containing protein SOG1-like, and E3 ubiquitin-protein ligase MBR1/2-like: DVH24_037200, DVH24_029393, DVH24_023547, DVH24_031800, DVH24_018047
SGNH hydrolase superfamily, and Protein of unknown function DUF761, plant: DVH24_028435, DVH24_028434, DVH24_027364, DVH24_032077, DVH24_006989
Oxylipin biosynthetic process, and alpha-Linolenic acid metabolism: DVH24_027905, DVH24_027606, DVH24_028151, DVH24_028348, DVH24_033786, DVH24_013371, DVH24_013297, DVH24_016580, DVH24_012834, DVH24_029159, DVH24_016561, DVH24_016562, DVH24_016566, DVH24_016574, DVH24_016569, DVH24_029512, DVH24_019202, DVH24_023516, DVH24_041017, DVH24_041554, DVH24_005049, DVH24_036623, DVH24_009460, DVH24_041990, DVH24_009455, DVH24_000465, DVH24_032357, DVH24_042252, DVH24_032040, DVH24_032139, DVH24_020050, DVH24_033364, DVH24_020275, DVH24_021097, DVH24_021096, DVH24_021095, DVH24_016197, DVH24_013718, DVH24_016189, DVH24_010265, DVH24_011514, DVH24_011513, DVH24_011512, DVH24_030541, DVH24_021334, DVH24_030543, DVH24_015193, DVH24_015244, DVH24_015192, DVH24_038142, DVH24_018192, DVH24_006715, DVH24_006718, DVH24_006724, DVH24_006721, DVH24_025700
Lipoxygenase, and Jasmonic acid biosynthetic process: DVH24_027905, DVH24_027606, DVH24_028151, DVH24_028348, DVH24_033786, DVH24_013371, DVH24_013297, DVH24_012834, DVH24_029159, DVH24_019202, DVH24_023516, DVH24_041017, DVH24_041554, DVH24_005049, DVH24_036623, DVH24_009460, DVH24_041990, DVH24_009455, DVH24_000465, DVH24_032357, DVH24_042252, DVH24_032040, DVH24_032139, DVH24_020275, DVH24_021097, DVH24_021096, DVH24_021095, DVH24_016197, DVH24_016189, DVH24_010265, DVH24_011514, DVH24_011513, DVH24_011512, DVH24_030541, DVH24_021334, DVH24_030543, DVH24_015193, DVH24_015244, DVH24_015192, DVH24_038142, DVH24_018192, DVH24_006715, DVH24_006718, DVH24_006724, DVH24_006721
Lipoxygenase, and Jasmonic acid biosynthetic process: DVH24_027905, DVH24_027606, DVH24_028151, DVH24_028348, DVH24_033786, DVH24_013371, DVH24_013297, DVH24_012834, DVH24_029159, DVH24_019202, DVH24_023516, DVH24_041017, DVH24_041554, DVH24_005049, DVH24_036623, DVH24_009460, DVH24_041990, DVH24_009455, DVH24_000465, DVH24_032357, DVH24_042252, DVH24_032040, DVH24_032139, DVH24_020275, DVH24_016197, DVH24_016189, DVH24_010265, DVH24_011514, DVH24_011513, DVH24_030541, DVH24_021334, DVH24_030543, DVH24_015193, DVH24_015244, DVH24_015192, DVH24_038142, DVH24_018192, DVH24_006715, DVH24_006724
Linoleic acid metabolism, and Jasmonic acid biosynthetic process: DVH24_027606, DVH24_028151, DVH24_033786, DVH24_013297, DVH24_012834, DVH24_023516, DVH24_041017, DVH24_041554, DVH24_005049, DVH24_036623, DVH24_009460, DVH24_041990, DVH24_009455, DVH24_000465, DVH24_032357, DVH24_042252, DVH24_032040, DVH24_032139, DVH24_020275, DVH24_016197, DVH24_016189, DVH24_030541, DVH24_021334, DVH24_030543, DVH24_015193, DVH24_015244, DVH24_015192, DVH24_038142, DVH24_018192, DVH24_006724
Linoleic acid metabolism, and Jasmonic acid biosynthetic process: DVH24_027606, DVH24_033786, DVH24_013297, DVH24_012834, DVH24_023516, DVH24_041017, DVH24_041554, DVH24_005049, DVH24_036623, DVH24_009460, DVH24_041990, DVH24_000465, DVH24_042252, DVH24_032040, DVH24_032139, DVH24_020275, DVH24_016197, DVH24_016189, DVH24_015193, DVH24_015244, DVH24_015192, DVH24_038142, DVH24_018192, DVH24_006724
Jasmonic acid biosynthetic process, and Lipoxygenase, domain 3: DVH24_027606, DVH24_033786, DVH24_013297, DVH24_012834, DVH24_023516, DVH24_041017, DVH24_041554, DVH24_005049, DVH24_009460, DVH24_041990, DVH24_042252, DVH24_032139, DVH24_020275, DVH24_016197, DVH24_015193, DVH24_015244, DVH24_018192, DVH24_006724
Jasmonic acid biosynthetic process, and Plant lipoxygenase, PLAT/LH2 domain: DVH24_027606, DVH24_033786, DVH24_012834, DVH24_023516, DVH24_041017, DVH24_005049, DVH24_042252, DVH24_032139, DVH24_020275, DVH24_015193, DVH24_015244, DVH24_018192, DVH24_006724
Jasmonic acid biosynthetic process: DVH24_033786, DVH24_012834, DVH24_005049, DVH24_042252, DVH24_032139, DVH24_020275, DVH24_015244, DVH24_018192
Plant lipoxygenase, PLAT/LH2 domain: DVH24_036623, DVH24_000465, DVH24_032040, DVH24_016189, DVH24_015192, DVH24_038142
S-(hydroxymethyl)glutathione dehydrogenase activity, and Cytochrome P450, E-class, group IV: DVH24_028151, DVH24_009455, DVH24_032357, DVH24_030541, DVH24_030543
Glutathione peroxidase, and Lipoxygenase, domain 3: DVH24_013371, DVH24_019202, DVH24_010265, DVH24_011514, DVH24_006715
Linoleate 13S-lipoxygenase activity, and Phospholipase D activity: DVH24_021097, DVH24_021096, DVH24_021095, DVH24_011512, DVH24_006718, DVH24_006721
NADH:flavin oxidoreductase/NADH oxidase, N-terminal, and AMP-binding enzyme C-terminal domain: DVH24_016580, DVH24_016561, DVH24_016562, DVH24_016566, DVH24_016574, DVH24_016569, DVH24_029512, DVH24_020050, DVH24_033364, DVH24_013718, DVH24_025700
NADH:flavin oxidoreductase/NADH oxidase, N-terminal, and AMP-binding enzyme C-terminal domain: DVH24_016580, DVH24_016562, DVH24_029512, DVH24_020050, DVH24_013718, DVH24_025700
Recycling of eIF2:GDP: DVH24_027728, DVH24_028378, DVH24_018593, DVH24_012346, DVH24_025492, DVH24_023640, DVH24_001896, DVH24_001898, DVH24_001899, DVH24_041524, DVH24_004595, DVH24_036720, DVH24_041774, DVH24_000524, DVH24_032128, DVH24_024374, DVH24_015958, DVH24_009012, DVH24_001022, DVH24_015279, DVH24_038331, DVH24_006271, DVH24_006521, DVH24_022913
TIFY/JAZ family, and Transcription factor AIB/MYC-like: DVH24_027618, DVH24_015620, DVH24_025159, DVH24_013440, DVH24_007588, DVH24_029547, DVH24_029587, DVH24_029325, DVH24_023489, DVH24_041095, DVH24_040311, DVH24_021811, DVH24_017490, DVH24_000296, DVH24_000482, DVH24_032558, DVH24_011901, DVH24_011858, DVH24_024262, DVH24_008567, DVH24_011275, DVH24_018239, DVH24_005469, DVH24_009768, DVH24_018307, DVH24_022993, BHLH2
TIFY/JAZ family, and Transcription factor AIB/MYC-like: DVH24_027618, DVH24_015620, DVH24_025159, DVH24_007588, DVH24_029547, DVH24_029587, DVH24_029325, DVH24_023489, DVH24_041095, DVH24_040311, DVH24_017490, DVH24_000482, DVH24_032558, DVH24_011901, DVH24_024262, DVH24_008567, DVH24_011275, DVH24_018239, DVH24_005469, DVH24_022993, BHLH2
TIFY/JAZ family, and Transport inhibitor response 1 domain: DVH24_027618, DVH24_015620, DVH24_025159, DVH24_007588, DVH24_029547, DVH24_029587, DVH24_029325, DVH24_023489, DVH24_041095, DVH24_040311, DVH24_024262, DVH24_008567, DVH24_011275, DVH24_018239, DVH24_022993, BHLH2
TIFY/JAZ family, and Transport inhibitor response 1 domain: DVH24_027618, DVH24_015620, DVH24_025159, DVH24_023489, DVH24_040311, DVH24_024262, DVH24_008567, DVH24_018239, DVH24_022993, BHLH2
TIFY/JAZ family, and Transcription factor AIB/MYC-like: DVH24_015620, DVH24_025159, DVH24_040311, DVH24_008567, BHLH2
Recycling of eIF2:GDP: DVH24_027728, DVH24_028378, DVH24_018593, DVH24_012346, DVH24_025492, DVH24_023640, DVH24_001896, DVH24_001898, DVH24_004595, DVH24_036720, DVH24_041774, DVH24_000524, DVH24_032128, DVH24_024374, DVH24_015958, DVH24_009012, DVH24_015279, DVH24_038331, DVH24_006521
Mixed, incl. Gibberellin mediated signaling pathway, and Quercetin 3-O-glucosyltransferase activity: DVH24_030891, DVH24_037229, DVH24_012503, DVH24_029227, DVH24_016564, DVH24_016563, DVH24_030240, DVH24_019118, DVH24_019505, DVH24_040674, DVH24_036355, DVH24_005522, DVH24_027175, DVH24_036684, DVH24_017151, DVH24_017383, DVH24_021929, DVH24_021933, DVH24_028660, DVH24_034426, DVH24_034427, DVH24_021954, DVH24_034422, DVH24_000102, DVH24_035349, DVH24_020658, DVH24_032628, DVH24_033366, DVH24_008098, DVH24_014117, DVH24_008884, DVH24_010703, DVH24_011381, DVH24_015257, DVH24_014932, DVH24_017856, DVH24_014536, DVH24_014537, DVH24_006317, SPMdDELLA1b, GID1b, L1a
DELLA, N-terminal domain superfamily, and Gibberellin binding: DVH24_030891, DVH24_037229, DVH24_012503, DVH24_029227, DVH24_019118, DVH24_019505, DVH24_027175, DVH24_036684, DVH24_017151, DVH24_000102, DVH24_035349, DVH24_020658, DVH24_032628, DVH24_015257, DVH24_017856, SPMdDELLA1b, GID1b, L1a
Gibberellin binding, and DELLA, N-terminal domain superfamily: DVH24_012503, DVH24_029227, DVH24_019118, DVH24_019505, DVH24_027175, DVH24_036684, DVH24_035349, DVH24_020658, DVH24_015257, DVH24_017856, SPMdDELLA1b, GID1b, L1a
Transcriptional regulator DELLA protein N terminal, and Gibberellin binding: DVH24_019118, DVH24_036684, DVH24_035349, DVH24_020658, DVH24_015257, SPMdDELLA1b, L1a
